FAD biosynthesis in Sphingobium ummariense RL-3

Class: Cofactor biosynthesis. Proteins placed by automatic annotation (unreviewed entries).

Sub-pathway: FAD from FMN
Step 1 of 1: FAD synthase (EC 2.7.7.2); riboflavin kinase (EC 2.7.1.26). Genes: M529_09825 (T0K6R1)
  FMN + ATP + H(+) = FAD + diphosphate [RHEA:17237]
  riboflavin + ATP = FMN + ADP + H(+) [RHEA:14357]
